L-serine biosynthesis in Gandjariella thermophila

Class: Amino-acid biosynthesis. Proteins placed by automatic annotation (unreviewed entries).

Sub-pathway: L-serine from 3-phospho-D-glycerate
Step 1 of 3: phosphoglycerate dehydrogenase (EC 1.1.1.95); 2-oxoglutarate reductase (EC 1.1.1.399). Genes: serA_1 (GTS_34730, A0A4D4JA12)
  (2R)-3-phosphoglycerate + NAD(+) = 3-phosphooxypyruvate + NADH + H(+) [RHEA:12641]
  (R)-2-hydroxyglutarate + NAD(+) = 2-oxoglutarate + NADH + H(+) [RHEA:49612]
Step 2 of 3: phosphoserine transaminase (EC 2.6.1.52). Genes: serC (GTS_17930, A0A4D4J4Y4)
  O-phospho-L-serine + 2-oxoglutarate = 3-phosphooxypyruvate + L-glutamate [RHEA:14329]
  4-(phosphooxy)-L-threonine + 2-oxoglutarate = (R)-3-hydroxy-2-oxo-4-phosphooxybutanoate + L-glutamate [RHEA:16573]
Step 3 of 3: phosphoserine phosphatase (EC 3.1.3.3). Genes: serB_2 (GTS_49520, A0A4D4JG64)
  O-phospho-L-serine + H2O = L-serine + phosphate [RHEA:21208]
  O-phospho-D-serine + H2O = D-serine + phosphate [RHEA:24873]
